Hexose metabolism in Aurantimonas manganoxydans SI85-9A1

Class: Carbohydrate metabolism. Proteins placed by automatic annotation (unreviewed entries).

Member: aldose 1-epimerase (EC 5.1.3.3). Genes: SI859A1_03300 (Q1YF81)
  alpha-D-glucose = beta-D-glucose [RHEA:10264]
